A KEGG organism pathway
Organism: Marinomonas rhizomae (Prokaryotes > Bacteria > other Gammaproteobacteria > Marinomonas)
Genes are placed on KEGG's reference pathway by orthology. The organism may not use every step.
Only part of this genome's gene assignments is listed here.

## Reaction sequence 1 (genes listed for only part of it)
1) Oxaloacetate => Phosphoenolpyruvate. ATP + Oxaloacetate <=> ADP + Phosphoenolpyruvate + CO2 (R00341, EC 4.1.1.49). Catalysed by phosphoenolpyruvate carboxykinase (ATP): KDW99_15865.
2) Phosphoenolpyruvate <=> 2-Phospho-D-glycerate. 2-Phospho-D-glycerate <=> Phosphoenolpyruvate + H2O (R00658, EC 4.2.1.11). Catalysed by enolase 1/2/3: eno (KDW99_05590).
3) 2-Phospho-D-glycerate <=> 3-Phospho-D-glycerate (R01518, EC 5.4.2.12). Catalysed by 2,3-bisphosphoglycerate-independent phosphoglycerate mutase: gpmI (KDW99_17565).
4) 3-Phospho-D-glycerate <=> 3-Phospho-D-glyceroyl phosphate. Reaction R01512.
5) 3-Phospho-D-glyceroyl phosphate <=> D-Glyceraldehyde 3-phosphate. D-Glyceraldehyde 3-phosphate + Orthophosphate + NAD+ <=> 3-Phospho-D-glyceroyl phosphate + NADH + H+ (R01061, EC 1.2.1.12). Catalysed by glyceraldehyde 3-phosphate dehydrogenase (phosphorylating): KDW99_17940.
6) D-Glyceraldehyde 3-phosphate <=> Glycerone phosphate (R01015, EC 5.3.1.1). Catalysed by triosephosphate isomerase (TIM): tpiA (KDW99_16515).
7) Glycerone phosphate + D-Glyceraldehyde 3-phosphate <=> D-Fructose 1,6-bisphosphate. D-Fructose 1,6-bisphosphate <=> Glycerone phosphate + D-Glyceraldehyde 3-phosphate (R01068, EC 4.1.2.13). Catalysed by fructose-bisphosphate aldolase, class II: fba (KDW99_19620).
8) D-Fructose 1,6-bisphosphate => D-Fructose 6-phosphate. Reaction R00762.

## Reaction sequence 2
1) Pyruvate + Thiamin diphosphate => 2-(alpha-Hydroxyethyl)thiamine diphosphate. Pyruvate + Thiamin diphosphate <=> 2-(alpha-Hydroxyethyl)thiamine diphosphate + CO2 (R00014, EC 1.2.4.1). Catalysed by pyruvate dehydrogenase E1 component: aceE (KDW99_10570).
2) 2-(alpha-Hydroxyethyl)thiamine diphosphate + Enzyme N6-(lipoyl)lysine <=> [Dihydrolipoyllysine-residue acetyltransferase] S-acetyldihydrolipoyllysine + Thiamin diphosphate (R03270, EC 1.2.4.1). Catalysed by pyruvate dehydrogenase E1 component: aceE.
3) [Dihydrolipoyllysine-residue acetyltransferase] S-acetyldihydrolipoyllysine <=> Acetyl-CoA + Enzyme N6-(dihydrolipoyl)lysine. Acetyl-CoA + Enzyme N6-(dihydrolipoyl)lysine <=> CoA + [Dihydrolipoyllysine-residue acetyltransferase] S-acetyldihydrolipoyllysine (R02569, EC 2.3.1.12). Catalysed by pyruvate dehydrogenase E2 component (dihydrolipoyllysine-residue acetyltransferase): aceF (KDW99_10565).
  Alternative to steps 1-3: Pyruvate => Acetyl-CoA. Pyruvate + CoA + NAD+ <=> Acetyl-CoA + CO2 + NADH + H+ (R00209, EC 1.2.1.104). Catalysed by pyruvate dehydrogenase E1 component: aceE; dihydrolipoyl dehydrogenase: lpdA (KDW99_00265), lpdA (KDW99_07345); pyruvate dehydrogenase E2 component (dihydrolipoyllysine-residue acetyltransferase): aceF.
4) Enzyme N6-(dihydrolipoyl)lysine <=> Enzyme N6-(lipoyl)lysine. Enzyme N6-(dihydrolipoyl)lysine + NAD+ <=> Enzyme N6-(lipoyl)lysine + NADH + H+ (R07618, EC 1.8.1.4). Catalysed by dihydrolipoyl dehydrogenase: lpdA.

## Reaction sequence 3 (genes listed for only part of it)
1) alpha-D-Glucose => alpha-D-Glucose 6-phosphate. ATP + alpha-D-Glucose <=> ADP + alpha-D-Glucose 6-phosphate (R01786, EC 2.7.1.2). Catalysed by glucokinase: glk (KDW99_16440).
2) alpha-D-Glucose 6-phosphate <=> D-Fructose 6-phosphate (R13199, EC 5.3.1.9). Catalysed by glucose-6-phosphate isomerase: pgi (KDW99_18235).
3) D-Fructose 6-phosphate => D-Fructose 1,6-bisphosphate. Reaction R00756 or R05805.
4) D-Fructose 1,6-bisphosphate <=> Glycerone phosphate + D-Glyceraldehyde 3-phosphate. Reaction R01068 (fba), as in step 7 of reaction sequence 1.
5) Glycerone phosphate <=> D-Glyceraldehyde 3-phosphate. Reaction R01015 (tpiA), as in step 6 of reaction sequence 1.
6) D-Glyceraldehyde 3-phosphate <=> 3-Phospho-D-glyceroyl phosphate. Reaction R01061 (KDW99_17940), as in step 5 of reaction sequence 1.
7) 3-Phospho-D-glyceroyl phosphate <=> 3-Phospho-D-glycerate. Reaction R01512.
8) 3-Phospho-D-glycerate <=> 2-Phospho-D-glycerate. Reaction R01518 (gpmI), as in step 3 of reaction sequence 1.
9) 2-Phospho-D-glycerate <=> Phosphoenolpyruvate. Reaction R00658 (eno), as in step 2 of reaction sequence 1.
10) Phosphoenolpyruvate => Pyruvate. ATP + Pyruvate <=> ADP + Phosphoenolpyruvate (R00200, EC 2.7.1.40). Catalysed by pyruvate kinase: pyk (KDW99_04395).

## Further reactions
  alpha-D-Glucose <=> beta-D-Glucose (R01602, EC 5.1.3.3). Catalysed by aldose 1-epimerase: KDW99_12435.
  beta-D-Glucose => beta-D-Glucose 6-phosphate. ATP + beta-D-Glucose <=> ADP + beta-D-Glucose 6-phosphate (R01600, EC 2.7.1.2). Catalysed by glucokinase: glk.
  alpha-D-Glucose 6-phosphate <=> beta-D-Glucose 6-phosphate (R02739, EC 5.1.3.15, 5.3.1.9). Catalysed by glucose-6-phosphate 1-epimerase: KDW99_02680; glucose-6-phosphate isomerase: pgi.
  alpha-D-Glucose 6-phosphate <=> beta-D-Fructose 6-phosphate (R02740, EC 5.3.1.9). Catalysed by glucose-6-phosphate isomerase: pgi.
  Pyruvate <=> Phosphoenolpyruvate. ATP + Pyruvate + H2O <=> AMP + Phosphoenolpyruvate + Orthophosphate (R00199, EC 2.7.9.2). Catalysed by pyruvate, water dikinase: ppsA (KDW99_06115).
  Acetate => Acetyl-CoA. ATP + Acetate + CoA <=> AMP + Diphosphate + Acetyl-CoA (R00235, EC 6.2.1.1). Catalysed by acetyl-CoA synthetase: acs (KDW99_13885).
  Acetaldehyde <=> Acetate. Acetaldehyde + NADP+ + H2O <=> Acetate + NADPH + H+ (R00711, EC 1.2.1.-). Catalysed by aldehyde dehydrogenase: KDW99_14895.
  Ethanol <=> Acetaldehyde. Ethanol + NAD+ <=> Acetaldehyde + NADH + H+ (R00754, EC 1.1.1.1). Catalysed by alcohol dehydrogenase: KDW99_01015; alcohol dehydrogenase, propanol-preferring: adhP (KDW99_10235).
  D-Glucose 1-phosphate => alpha-D-Glucose. D-Glucose 1-phosphate + H2O <=> alpha-D-Glucose + Orthophosphate (R00947, EC 3.1.3.10). Catalysed by glucose-1-phosphatase: KDW99_13895.
  D-Glucose 1-phosphate <=> alpha-D-Glucose 6-phosphate (R00959, EC 5.4.2.2). Catalysed by phosphoglucomutase: pgm (KDW99_09810).

Name of this pathway: Glycolysis / Gluconeogenesis - Marinomonas rhizomae
KEGG pathway mrhi00010
Class: Metabolism > Carbohydrate metabolism

Glycolysis is the process of converting glucose into pyruvate and generating small amounts of ATP (energy) and NADH (reducing power). It is a central pathway that produces important precursor metabolites: six-carbon compounds of glucose-6P and fructose-6P and three-carbon compounds of glycerone-P, glyceraldehyde-3P, glycerate-3P, phosphoenolpyruvate, and pyruvate. Acetyl-CoA, another important precursor metabolite, is produced by oxidative decarboxylation of pyruvate. When the enzyme genes of this pathway are examined in completely sequenced genomes, the reaction steps of three-carbon compounds from glycerone-P to pyruvate form a conserved core module, which is found in almost all organisms and which sometimes contains operon structures in bacterial genomes. Gluconeogenesis is a synthesis pathway of glucose from noncarbohydrate precursors. It is essentially a reversal of glycolysis with minor variations of alternative paths.

## Modules complete in this genome
  Glycolysis, core module involving three-carbon compounds (M00002)
  Gluconeogenesis, oxaloacetate => fructose-6P (M00003)
  Pyruvate oxidation, pyruvate => acetyl-CoA (M00307)
